Proline biosynthesis in Nautilia profundicola AmH

Genome GCF_000021725.1 (Campylobacterota); 3 of 4 orthologous groups present.

- ProB, Glutamate 5-kinase (COG0263; EC 2.7.2.11): NAMH_RS06885 (WP_015902414.1, 252 aa)
  L-glutamate + ATP = L-glutamyl 5-phosphate + ADP
- ProA, Gamma-glutamyl phosphate reductase (COG0014; EC 1.2.1.41): NAMH_RS03995 (WP_012663626.1, 411 aa)
  L-glutamate 5-semialdehyde + phosphate + NADP(+) = L-glutamyl 5-phosphate + NADPH + H(+)
- ProC, Pyrroline-5-carboxylate reductase (COG0345; EC 1.5.1.2): NAMH_RS04130 (WP_015901833.1, 245 aa)
  (1) L-proline + NAD(+) = (S)-1-pyrroline-5-carboxylate + NADH + 2 H(+). (2) L-proline + NADP(+) = (S)-1-pyrroline-5-carboxylate + NADPH + 2 H(+)
Not found in this genome: OCDMu (COG2423)
